Purine nucleoside salvage in Jiangella mangrovi

Class: Purine metabolism. Proteins placed by automatic annotation (unreviewed entries).

Member: purine-nucleoside phosphorylase (EC 2.4.2.1). Genes: HD601_003130 (A0A7W9GR86)
  a purine D-ribonucleoside + phosphate = a purine nucleobase + alpha-D-ribose 1-phosphate [RHEA:19805]
Member: purine-nucleoside phosphorylase (EC 2.4.2.1). Genes: HD601_002883 (A0A7W9LLL1)
  a purine 2'-deoxy-D-ribonucleoside + phosphate = a purine nucleobase + 2-deoxy-alpha-D-ribose 1-phosphate [RHEA:36431]
